Organism: Calamus simplicifolius
Source: MapMan bin assignment (PLAZA 5.0)

Genes assigned to this bin (10):
CALSI_Maker00009303, CALSI_Maker00015503, CALSI_Maker00034786, CALSI_Maker00047402, CALSI_Maker00003044, CALSI_Maker00003838, CALSI_Maker00049867, CALSI_Maker00003401, CALSI_Maker00041167, CALSI_Maker00046309

MapMan bin: RNA biosynthesis > transcriptional regulation > transcriptional repression > transcriptional co-repressor (TPL/TPR)
Identifier: 15.5.51.1
Parent bin: RNA biosynthesis > transcriptional regulation > transcriptional repression
